Nucleotides and nucleic acids in Micromonospora chersina DSM 44151
Subsystem of EMBL GEMs Micromonospora chersina DSM 44151, a genome-scale metabolic model of Micromonospora chersina DSM 44151. It holds 4 reactions and 1 gene.
The model file names no subsystems; reactions are grouped by the subsystem or pathway that their identifiers have in BiGG, VMH, KEGG or MetaCyc, so a group may be only a fragment of its pathway.

reaction | equation | compartment | EC | gene rule | PMID
3NUCLE1: 3  nucleotidase  3  AMP | H2O + 3'-AMP -> Adenosine + Phosphate | cytosol | 3.1.3.6 | WP_091306815.1 | -
3NUCLE2: 3  nucleotidase  3  UMP | H2O + 3'-UMP -> Phosphate + Uridine | cytosol | 3.1.3.6 | WP_091306815.1 | -
3NUCLE3: 3  nucleotidase  3  cMP | H2O + 3'-cmp -> Cytidine + Phosphate | cytosol | 3.1.3.6 | WP_091306815.1 | -
3NUCLE4: 3  nucleotidase  guanosine 3  phosphate | H2O + 3'-GMP -> Guanosine + Phosphate | cytosol | 3.1.3.6 | WP_091306815.1 | -